Histidine metabolism in Drosophila grimshawi
Subsystem of Path2Models BMID000000141261, a genome-scale metabolic model of Drosophila grimshawi. It holds 5 reactions and 8 genes.
The model assigns no subsystems; reactions are grouped by the KEGG pathway of their KEGG reaction, so a group may be only a fragment of its pathway. Arrows are two-way because the pipeline did not curate directions.

reaction | equation | compartment | EC | gene rule | PMID
MNXR3788_i: Nalpha-(beta-alanyl)-L-histidine hydrolase | carnosine zwitterion + H2O <=> L-histidine zwitterion + beta-alanine zwitterion | intracellular | 3.4.13.18, 3.4.13.20, 3.4.13.3 | Cndp2 [Dgri_GH20431] | -
MNXR2964_i: L-histidine carboxy-lyase (histamine-forming) | H(+) + L-histidine zwitterion <=> CO(2) + histaminium | intracellular | 4.1.1.22, 4.1.1.28 | LOC6566597 [Dgri_GH13483] or Hdc [Dgri_GH21773] | -
MNXR790_i: S-adenosyl-L-methionine:L-histidine N-methyltransferase | H(+) + S-adenosyl-L-homocysteine + N(pros)-methyl-L-histidine <=> L-histidine zwitterion + S-adenosyl-L-methionine | intracellular | 2.1.1.- | HemK1 [Dgri_GH13055] | -
MNXR3098_i: Imidazole acetaldehyde:NAD+ oxidoreductase | 2 H(+) + NADH(2-) + imidazole-4-acetate <=> imidazole-4-acetaldehyde + H2O + NAD(+) | intracellular | 1.2.1.3 | Aldh [Dgri_GH13324] or Aldh7A1 [Dgri_GH14418] or LOC6564138 [Dgri_GH18965] | -
MNXR3522_i: N-Methylhistamine:oxygen oxidoreductase (deaminating) (copper-containing) | H2O + N(tele)-methylhistaminium + dioxygen <=> NH4(+) + hydrogen peroxide + 1-methylimidazole-4-acetaldehyde | intracellular | 1.4.3.4 | shps [Dgri_GH14186] | -

Genes: Cndp2, LOC6566597, Hdc, Aldh, Aldh7A1, LOC6564138, shps, HemK1